# Lysine degradation - Arabidopsis lyrata (lyrate rockcress)
KEGG pathway aly00310
Organism: Arabidopsis lyrata (lyrate rockcress) (Eukaryotes > Plants > Eudicots > Mustard family)
The steps and any description are KEGG's general ones. This genome's genes are matched to them by orthology.
Class: Metabolism > Amino acid metabolism

## Reactions
* Crotonoyl-CoA => (S)-3-Hydroxybutanoyl-CoA. (S)-3-Hydroxybutanoyl-CoA <=> Crotonoyl-CoA + H2O (R03026, EC 4.2.1.17). Catalysed by enoyl-CoA hydratase: 9306245.
* Acetoacetyl-CoA => Acetyl-CoA. 2 Acetyl-CoA <=> CoA + Acetoacetyl-CoA (R00238, EC 2.3.1.9). Catalysed by acetyl-CoA C-acetyltransferase: 9299401, 9299957.
* L-Lysine => N6-(L-1,3-Dicarboxypropyl)-L-lysine. N6-(L-1,3-Dicarboxypropyl)-L-lysine + NADP+ + H2O <=> L-Lysine + 2-Oxoglutarate + NADPH + H+ (R00716, EC 1.5.1.8). Catalysed by alpha-aminoadipic semialdehyde synthase: 9305293, 9303270.
* N6-(L-1,3-Dicarboxypropyl)-L-lysine <=> L-2-Aminoadipate 6-semialdehyde. N6-(L-1,3-Dicarboxypropyl)-L-lysine + NAD+ + H2O <=> L-Glutamate + L-2-Aminoadipate 6-semialdehyde + NADH + H+ (R02313, EC 1.5.1.9). Catalysed by alpha-aminoadipic semialdehyde synthase: 9305293, 9303270.
* L-2-Aminoadipate 6-semialdehyde => L-2-Aminoadipate. L-2-Aminoadipate 6-semialdehyde + NAD+ + H2O <=> L-2-Aminoadipate + NADH + H+ (R03102, EC 1.2.1.31). Catalysed by aldehyde dehydrogenase family 7 member A1: 9327851.
* L-2-Aminoadipate 6-semialdehyde => L-2-Aminoadipate. L-2-Aminoadipate 6-semialdehyde + NADP+ + H2O <=> L-2-Aminoadipate + NADPH + H+ (R03103, EC 1.2.1.31). Catalysed by aldehyde dehydrogenase family 7 member A1: 9327851.
* [Dihydrolipoyllysine-residue succinyltransferase] S-glutaryldihydrolipoyllysine => Glutaryl-CoA. Glutaryl-CoA + Enzyme N6-(dihydrolipoyl)lysine <=> CoA + [Dihydrolipoyllysine-residue succinyltransferase] S-glutaryldihydrolipoyllysine (R02571, EC 2.3.1.61). Catalysed by 2-oxoglutarate dehydrogenase E2 component (dihydrolipoamide succinyltransferase): 9300449, 9305659.
* Enzyme N6-(dihydrolipoyl)lysine => Enzyme N6-(lipoyl)lysine. Enzyme N6-(dihydrolipoyl)lysine + NAD+ <=> Enzyme N6-(lipoyl)lysine + NADH + H+ (R07618, EC 1.8.1.4). Catalysed by dihydrolipoyl dehydrogenase: 9319102, 9321261, 9306249, 9330152.
* L-Pipecolate => (S)-2,3,4,5-Tetrahydropyridine-2-carboxylate. L-Pipecolate + Oxygen <=> (S)-2,3,4,5-Tetrahydropyridine-2-carboxylate + Hydrogen peroxide (R02204, EC 1.5.3.7). Catalysed by sarcosine oxidase / L-pipecolate oxidase: 9316664.
* Protein lysine => Protein N6-methyl-L-lysine. Protein lysine + S-Adenosyl-L-methionine <=> Protein N6-methyl-L-lysine + S-Adenosyl-L-homocysteine (R03875, EC 2.1.1.354, 2.1.1.355, 2.1.1.356, 2.1.1.357, 2.1.1.368, 2.1.1.369, 2.1.1.60). Catalysed by [histone H3]-lysine9 N-trimethyltransferase EHMT: 9317447, 9299204, 9309710, 9317341, 9314698; [histone H3]-lysine4/36 N-trimethyltransferase SMYD: 9320156; [histone H3]-lysine27 N-trimethyltransferase EZH2: 9311013; [histone H3]-lysine36 N-dimethyltransferase SETMAR: 9320476; calmodulin-lysine N-methyltransferase: 9303116; [histone H3]-lysine4 N-trimethyltransferase ATXR3: 9304294; [histone H3]-lysine9 N-dimethyltransferase: 9307195; [histone H3]-lysine27 N-methyltransferase: 9310257, 9309491.
* Protein N6-methyl-L-lysine => Protein N6,N6-dimethyl-L-lysine. S-Adenosyl-L-methionine + Protein N6-methyl-L-lysine <=> S-Adenosyl-L-homocysteine + Protein N6,N6-dimethyl-L-lysine (R04866, EC 2.1.1.354, 2.1.1.355, 2.1.1.356, 2.1.1.357, 2.1.1.368, 2.1.1.60). Catalysed by [histone H3]-lysine9 N-trimethyltransferase EHMT: 9317447, 9299204, 9309710, 9317341, 9314698; [histone H3]-lysine4/36 N-trimethyltransferase SMYD: 9320156; [histone H3]-lysine27 N-trimethyltransferase EZH2: 9311013; [histone H3]-lysine36 N-dimethyltransferase SETMAR: 9320476; calmodulin-lysine N-methyltransferase: 9303116; [histone H3]-lysine4 N-trimethyltransferase ATXR3: 9304294; [histone H3]-lysine9 N-dimethyltransferase: 9307195.
* Protein N6,N6-dimethyl-L-lysine => Protein N6,N6,N6-trimethyl-L-lysine. S-Adenosyl-L-methionine + Protein N6,N6-dimethyl-L-lysine <=> S-Adenosyl-L-homocysteine + Protein N6,N6,N6-trimethyl-L-lysine (R04867, EC 2.1.1.354, 2.1.1.355, 2.1.1.356, 2.1.1.60). Catalysed by [histone H3]-lysine9 N-trimethyltransferase EHMT: 9317447, 9299204, 9309710, 9317341, 9314698; [histone H3]-lysine4/36 N-trimethyltransferase SMYD: 9320156; [histone H3]-lysine27 N-trimethyltransferase EZH2: 9311013; calmodulin-lysine N-methyltransferase: 9303116; [histone H3]-lysine4 N-trimethyltransferase ATXR3: 9304294.
* 4-Trimethylammoniobutanal => 4-Trimethylammoniobutanoate. 4-Trimethylammoniobutanal + NAD+ + H2O <=> 4-Trimethylammoniobutanoate + NADH + H+ (R03283, EC 1.2.1.3). Catalysed by aldehyde dehydrogenase (NAD+): 9313658, 9323192, 9303098, 9305234, 9326659, 9327349; aldehyde dehydrogenase family 7 member A1: 9327851.

## Compounds on the reference map, across all species
Acetyl-CoA; 2-Oxoglutarate; Glycine; Succinate; L-Lysine; Thiamin diphosphate; Butanoyl-CoA; Acetoacetate; 2-Oxoadipate; Acetoacetyl-CoA; L-Pipecolate; 5-Aminopentanoate; N6-(L-1,3-Dicarboxypropyl)-L-lysine; (S)-2,3,4,5-Tetrahydropyridine-2-carboxylate; Carnitine; Glutarate; Glutaryl-CoA; D-Lysine; Crotonoyl-CoA; L-2-Aminoadipate; 5-Aminopentanamide; (R)-2-Hydroxyglutarate; (3S)-3,6-Diaminohexanoate; (S)-3-Hydroxybutanoyl-CoA; 4-Trimethylammoniobutanal; 4-Trimethylammoniobutanoate; (3S,5S)-3,5-Diaminohexanoate; Procollagen 5-hydroxy-L-lysine; (3S)-3-Hydroxy-N6,N6,N6-trimethyl-L-lysine; Cadaverine; Protein lysine; N6-Acetyl-L-lysine; 5-Acetamidopentanoate; (S)-2-Hydroxyglutarate; 6-Amino-2-oxohexanoate; 5-Oxopentanoate; 5-Phosphooxy-L-lysine; (S)-5-Amino-3-oxohexanoic acid; N6,N6,N6-Trimethyl-L-lysine; D-Lysopine; L-2-Aminoadipate 6-semialdehyde; Delta1-Piperideine-2-carboxylate; 5-(D-Galactosyloxy)-L-lysine-procollagen; (2R,5S)-2,5-Diaminohexanoate; L-3-Aminobutyryl-CoA; Protein N6-methyl-L-lysine; Protein N6,N6-dimethyl-L-lysine; Protein N6,N6,N6-trimethyl-L-lysine; 6-Acetamido-2-oxohexanoate; 2-Amino-5-oxohexanoate; [Dihydrolipoyllysine-residue succinyltransferase] S-glutaryldihydrolipoyllysine; 5-Aminopentanal; Enzyme N6-(lipoyl)lysine; Enzyme N6-(dihydrolipoyl)lysine; L-Hydroxylysine; 4-Carboxy-1-hydroxybutyryl-ThPP

## Related pathways
* Citrate cycle (TCA cycle); Lysine biosynthesis; Biotin metabolism
